Aminobenzoate degradation - Phreatobacter aquaticus
KEGG pathway paqt00627
Organism: Phreatobacter aquaticus (Prokaryotes > Bacteria > Alphaproteobacteria > Phreatobacter)
Genes are placed on KEGG's reference pathway by orthology. The organism may not use every step.
Only part of this genome's gene assignments is listed here.
Class: Metabolism > Xenobiotics biodegradation and metabolism

[Reactions]
Anthranilate => Anthraniloyl-CoA. ATP + Anthranilate + CoA <=> AMP + Diphosphate + Anthraniloyl-CoA (R00982, EC 6.2.1.32). Catalysed by 2-aminobenzoate-CoA ligase: E8L99_12380.
Anthraniloyl-CoA => 2-Amino-5-oxocyclohex-1-enecarbonyl-CoA. Anthraniloyl-CoA + Oxygen + 2 NADH + 2 H+ <=> 2-Amino-5-oxocyclohex-1-enecarbonyl-CoA + H2O + 2 NAD+ (R03998, EC 1.14.13.40). Catalysed by anthraniloyl-CoA monooxygenase: E8L99_12370.
Anthraniloyl-CoA => 2-Amino-5-oxocyclohex-1-enecarbonyl-CoA. Anthraniloyl-CoA + Oxygen + 2 NADPH + 2 H+ <=> 2-Amino-5-oxocyclohex-1-enecarbonyl-CoA + H2O + 2 NADP+ (R03999, EC 1.14.13.40). Catalysed by anthraniloyl-CoA monooxygenase: E8L99_12370.
Benzoyl phosphate => Benzoate. Benzoyl phosphate + H2O <=> Benzoate + Orthophosphate (R01421, EC 3.6.1.7). Catalysed by acylphosphatase: E8L99_15415.
Parathion => Paraoxon. Parathion + [Reduced NADPH---hemoprotein reductase] + Oxygen <=> Paraoxon + [Oxidized NADPH---hemoprotein reductase] + Sulfur + H2O (R05259, EC 1.14.14.1). Catalysed by cytochrome P450 / NADPH-cytochrome P450 reductase: E8L99_00395.
Links Ferulate and Feruloyl-CoA. Ferulate + CoA + ATP <=> Feruloyl-CoA + Products of ATP breakdown (R05744, EC 6.2.1.34). Catalysed by trans-feruloyl-CoA synthase: E8L99_07115.
Crotonoyl-CoA => (S)-3-Hydroxybutanoyl-CoA. (S)-3-Hydroxybutanoyl-CoA <=> Crotonoyl-CoA + H2O (R03026, EC 4.2.1.17). Catalysed by enoyl-CoA hydratase: E8L99_06190, E8L99_08555.
Benzonitrile => Benzamide. Benzonitrile + H2O <=> Benzamide (R05596, EC 4.2.1.84). Catalysed by nitrile hydratase subunit alpha: nthA (E8L99_00680); nitrile hydratase subunit beta: nthB (E8L99_00685).
Benzamide => Benzoate. Benzamide + H2O <=> Benzoate + Ammonia (R05590, EC 3.5.1.4). Catalysed by amidase: E8L99_01600, E8L99_06525, E8L99_10025, E8L99_12770.
2-Pyrone-4,6-dicarboxylate => (1E)-4-Oxobut-1-ene-1,2,4-tricarboxylate. 2-Pyrone-4,6-dicarboxylate + H2O <=> (1E)-4-Oxobut-1-ene-1,2,4-tricarboxylate (R04277, EC 3.1.1.57). Catalysed by 2-pyrone-4,6-dicarboxylate lactonase: E8L99_01690.
